Pathway: Protein export - Sulfurovum sp. NBC37-1
KEGG pathway sun03060
Organism: Sulfurovum sp. NBC37-1 (Prokaryotes > Bacteria > Campylobacterota > Sulfurovum)
The steps and any description are KEGG's general ones. This genome's genes are matched to them by orthology.
Class: Genetic Information Processing > Folding, sorting and degradation

Genes
  secA (SUN_1485): preprotein translocase subunit A [K03070; EC 7.4.2.8]
  secD (SUN_0394): preprotein translocase subunit SecD [K03072]
  SUN_0125: preprotein translocase subunit SecE [K03073]
  secF (SUN_0395): preprotein translocase subunit SecF [K03074]
  SUN_0037: preprotein translocase subunit SecG [K03075]
  secY (SUN_2340): preprotein translocase subunit SecY [K03076]
  SUN_0658: conserved hypothetical protein [K03100; EC 3.4.21.89]
  lepB (SUN_0664): signal peptidase I [K03100; EC 3.4.21.89]
  SUN_0066: lipoprotein signal peptidase II [K03101; EC 3.4.23.36]
  ffh (SUN_0367): signal recognition particle protein [K03106; EC 3.6.5.4]
  SUN_0597: fused signal recognition particle receptor [K03110]
  SUN_2209: sec-independent protein translocase protein TatA [K03116]
  tatB (SUN_0453): sec-independent protein translocase protein TatB [K03117]
  tatC (SUN_0452): sec-independent protein translocase protein TatC [K03118]
  SUN_0393: preprotein translocase subunit YajC [K03210]
  SUN_1571: YidC/Oxa1 family membrane protein insertase [K03217]
